Type X secretion system in Nakamurella multipartita DSM 44233

Genome GCF_000024365.1 (Actinomycetota); 1 of 6 orthologous groups present.

- ChiX, Type X secretion system peptidoglycan hydrolase component ChiX (COG6078): NAMU_RS28560 (WP_169312532.1, 351 aa), NAMU_RS30345 (WP_015746155.1, 292 aa)
Not found in this genome: ChiW (COG6077), ChiY (COG6079), ChiZ (COG6080), LydA (COG6081), ZliS (COG3926)
